One subsystem of EMBL GEMs Deinococcus ficus DSM 19119, a genome-scale metabolic model of Deinococcus ficus DSM 19119: 5 reactions and 5 genes.
The model file names no subsystems; reactions are grouped by the subsystem or pathway that their identifiers have in BiGG, VMH, KEGG or MetaCyc, so a group may be only a fragment of its pathway.

- Glycolate + O2 => Glyoxylate + Hydrogen peroxide in the cytosol. Glycolate oxidase (EC 1.1.3.15), encoded by WP_043778009.1.
- Glyoxylate + H2O + NAD+ => 2 H+ + NADH + Oxalate in the cytosol. Glyoxylate oxidase, encoded by WP_043778798.1.
- Glyoxylate + H2O + O2 => H+ + Hydrogen peroxide + Oxalate in the cytosol. Glyoxylate dehydrogenase (EC 1.2.3.5), encoded by WP_027462509.1.
- Glyoxylate + L-Serine <=> Glycine + Hydroxypyruvate in the cytosol. Serine-glyoxilate aminotransferase (EC 2.6.1.45), encoded by WP_027461574.1.
- Glycine + H2O + O2 => Glyoxylate + Hydrogen peroxide + Ammonium in the cytosol. Glycine oxidase (EC 1.4.3.19, 1.4.3.3), encoded by WP_027463778.1.

Genes: WP_043778798.1, WP_027462509.1, WP_043778009.1, WP_027463778.1, WP_027461574.1

Subsystem: Glyoxylate and dicarboxylate metabolism